Oxidative phosphorylation in Gulbenkiania mobilis

Class: Energy metabolism. Proteins placed by automatic annotation (unreviewed entries).

Member: cytochrome-c oxidase (EC 7.1.1.9). Genes: Ga0061063_0815 (A0A0K6GTM5), Ga0061063_2717 (A0A0K6H6F2)
  4 Fe(II)-[cytochrome c] + O2 + 8 H(+)(in) = 4 Fe(III)-[cytochrome c] + 2 H2O + 4 H(+)(out) [RHEA:11436]
Other members. Genes: Ga0061063_2714 (A0A0K6H6D7)
